One subsystem of EMBL GEMs Salinicoccus qingdaonensis CGMCC 1 8895, a genome-scale metabolic model of Salinicoccus qingdaonensis CGMCC 1 8895: 14 reactions and 5 genes.
The model file names no subsystems; reactions are grouped by the subsystem or pathway that their identifiers have in BiGG, VMH, KEGG or MetaCyc, so a group may be only a fragment of its pathway.

1. Cadmium (+2) transport in via permease (no H+)
   Cadmium [periplasm] → Cadmium [cytosol]
   Genes: WP_092987789.1

2. Cobalt transport in via permease (no H+)
   Co2+ [periplasm] → Co2+ [cytosol]
   Genes: WP_092987789.1

3. Cuprous Oxidase (Cu+1), EC 1.16.3
   4 Cu+ + 4 H+ + O2 → 4 Cu2+ + 2 H2O  (periplasm)
   Genes: WP_092987807.1

4. Copper transport in via permease (no H+)
   Cu2+ [periplasm] → Cu2+ [cytosol]
   Genes: WP_092987789.1

5. FMNH2-dependent monooxygenase (butanesulfonate), EC 1.14.14.5
   Butanesulfonate + Reduced FMN + O2 → Butanal + FMN + H+ + H2O + Sulfite  (cytosol)

6. Iron (+2) transport in via permease (no H+)
   Fe2+ [periplasm] → Fe2+ [cytosol]
   Genes: WP_092987789.1

7. Ferroxidase, EC 1.16.3.1
   4 Fe2+ + 4 H+ + O2 → 4 Fe3+ + 2 H2O  (periplasm)
   Genes: WP_092987807.1

8. Potassium transport out via proton antiport (periplasm)
   Potassium [cytosol] + H+ [periplasm] → H+ [cytosol] + Potassium [periplasm]
   Genes: WP_092985347.1

9. Manganese transport in via permease (no H+)
   Mn2+ [periplasm] → Mn2+ [cytosol]
   Genes: WP_092987789.1

10. Sodium transport out via proton antiport (cytoplasm to periplasm)
   Sodium [cytosol] + H+ [periplasm] → H+ [cytosol] + Sodium [periplasm]
   Genes: WP_092983986.1 or WP_092985347.1

11. Ammonia reversible transport (periplasm)
   Ammonium [periplasm] ⇌ Ammonium [cytosol]
   Genes: none (spontaneous)

12. O2 transport via diffusion (periplasm)
   O2 [periplasm] ⇌ O2 [cytosol]
   Genes: none (spontaneous)

13. Zinc (Zn+2) ABC transporter, efflux (periplasm), EC 3.6.3.5
   ATP [cytosol] + H2O [cytosol] + Zinc [cytosol] → ADP [cytosol] + H+ [cytosol] + Phosphate [cytosol] + Zinc [periplasm]
   Genes: WP_092984217.1

14. Zinc transport in via permease (no H+)
   Zinc [periplasm] → Zinc [cytosol]
   Genes: WP_092987789.1

Subsystem: Inorganic Ion Transport and Metabolism